L-isoleucine biosynthesis in Camelimonas lactis

Class: Amino-acid biosynthesis. Proteins placed by automatic annotation (unreviewed entries).

Sub-pathway: 2-oxobutanoate from L-threonine
Step 1 of 1: threonine ammonia-lyase (EC 4.3.1.19). Genes: ilvA (EV666_10767, A0A4R2GS75)
  L-threonine = 2-oxobutanoate + NH4(+) [RHEA:22108]

Sub-pathway: 2-oxobutanoate from pyruvate
Step 1 of 3: (R)-citramalate synthase (EC 2.3.3.21). Genes: EV666_11041 (A0A4R2GQE9)
  pyruvate + acetyl-CoA + H2O = (3R)-citramalate + CoA + H(+) [RHEA:19045]

Sub-pathway: L-isoleucine from 2-oxobutanoate
Step 1 of 4: acetolactate synthase (EC 2.2.1.6). Genes: EV666_11615 (A0A4R2GLQ6), EV666_11613 (A0A4R2GLV4)
  2 pyruvate + H(+) = (2S)-2-acetolactate + CO2 [RHEA:25249]
Step 2 of 4: ketol-acid reductoisomerase (NADP(+)) (EC 1.1.1.86); ketol-acid reductoisomerase [NAD(P)(+)] (EC 1.1.1.383). Genes: ilvC (EV666_11611, A0A4V2RWT6)
  (2R)-2,3-dihydroxy-3-methylbutanoate + NADP(+) = (2S)-2-acetolactate + NADPH + H(+) [RHEA:22068]
  (2R,3R)-2,3-dihydroxy-3-methylpentanoate + NADP(+) = (S)-2-ethyl-2-hydroxy-3-oxobutanoate + NADPH + H(+) [RHEA:13493]
Step 3 of 4: dihydroxy-acid dehydratase (EC 4.2.1.9). Genes: ilvD (EV666_10286, A0A4R2GVV9), ilvD (EV666_10128, A0A4R2GX56)
  (2R,3R)-2,3-dihydroxy-3-methylpentanoate = (S)-3-methyl-2-oxopentanoate + H2O [RHEA:27694]
  (2R)-2,3-dihydroxy-3-methylbutanoate = 3-methyl-2-oxobutanoate + H2O [RHEA:24809]
Step 4 of 4: branched-chain-amino-acid transaminase (EC 2.6.1.42). Genes: ilvE (EV666_10619, A0A4R2GSV7)
  L-isoleucine + 2-oxoglutarate = (S)-3-methyl-2-oxopentanoate + L-glutamate [RHEA:24801]
  L-valine + 2-oxoglutarate = 3-methyl-2-oxobutanoate + L-glutamate [RHEA:24813]
  L-leucine + 2-oxoglutarate = 4-methyl-2-oxopentanoate + L-glutamate [RHEA:18321]
